Gluconeogenesis in Patiriisocius marinistellae

Class: Carbohydrate biosynthesis. Proteins placed by automatic annotation (unreviewed entries).

Member: glucose-6-phosphate isomerase (EC 5.3.1.9). Genes: pgi (ULMS_16590, A0A5J4G225)
  alpha-D-glucose 6-phosphate = beta-D-fructose 6-phosphate [RHEA:11816]
Member: triose-phosphate isomerase (EC 5.3.1.1). Genes: tpiA (ULMS_12100, A0A5J4FX18)
  D-glyceraldehyde 3-phosphate = dihydroxyacetone phosphate [RHEA:18585]
Member: phosphoenolpyruvate carboxykinase (ATP) (EC 4.1.1.49). Genes: pckA (ULMS_00880, A0A5J4FSZ4)
  oxaloacetate + ATP = phosphoenolpyruvate + ADP + CO2 [RHEA:18617]
Member: pyruvate carboxylase (EC 6.4.1.1). Genes: pyc (ULMS_06930, A0A5J4FYR0)
  hydrogencarbonate + pyruvate + ATP = oxaloacetate + ADP + phosphate + H(+) [RHEA:20844]
